Oxidative Phosphorylation in Mucilaginibacter polytrichastri RG4 7
Subsystem of EMBL GEMs Mucilaginibacter polytrichastri RG4 7, a genome-scale metabolic model of Mucilaginibacter polytrichastri RG4 7. It holds 12 reactions and 21 genes.
The model file names no subsystems; reactions are grouped by the subsystem or pathway that their identifiers have in BiGG, VMH, KEGG or MetaCyc, so a group may be only a fragment of its pathway.

1. Glucose dehydrogenase (ubiquinone-8 as acceptor) (GLCDe)
   Ubiquinone-8 [cytosol] + D-Glucose [extracellular space] + H2O [extracellular space] -> Ubiquinol-8 [cytosol] + D-Gluconate [extracellular space] + H+ [extracellular space]
   Genes: WP_074489894.1

2. Glucose dehydrogenase (ubiquinone-8 as acceptor) (periplasm) (GLCDpp)
   Ubiquinone-8 [cytosol] + D-Glucose [periplasm] + H2O [periplasm] -> Ubiquinol-8 [cytosol] + D-Gluconate [periplasm] + H+ [periplasm]
   Genes: WP_074489894.1 or WP_074490449.1

3. L-Lactate dehydrogenase (ubiquinone) (L_LACD2), EC 1.1.2.3
   L-Lactate + Ubiquinone-8 -> Pyruvate + Ubiquinol-8  (cytosol)
   Genes: (WP_074488898.1 and WP_074489012.1 and WP_074491638.1) or (WP_074488898.1 and WP_074491398.1 and WP_074491638.1)

4. Pyruvate oxidase (POX)
   H2O + Pyruvate + Ubiquinone-8 -> Acetate + CO2 + Ubiquinol-8  (cytosol)
   Genes: WP_074490397.1

5. L-Lactate dehydrogenase (menaquinone) (L_LACD3), EC 1.1.2.3
   L-Lactate + Menaquinone 8 -> Menaquinol 8 + Pyruvate  (cytosol)
   Genes: (WP_074488898.1 and WP_074489012.1 and WP_074491638.1) or (WP_074488898.1 and WP_074491398.1 and WP_074491638.1)

6. NADH dehydrogenase (menaquinone-8 & 0 protons) (NADH10)
   H+ + Menaquinone 8 + NADH -> Menaquinol 8 + NAD+  (cytosol)
   Genes: WP_074488779.1

7. NADH dehydrogenase (ubiquinone-8 ) (NADH5)
   H+ + NADH + Ubiquinone-8 -> NAD+ + Ubiquinol-8  (cytosol)
   Genes: WP_074488134.1 or WP_074488779.1

8. NADPH Quinone Reductase (Ubiquinone-8) (NADPHQR2)
   H+ + NADPH + Ubiquinone-8 -> NADP+ + Ubiquinol-8  (cytosol)
   Genes: WP_074487332.1 or WP_074492854.1

9. QRr
   H+ + NADPH + Ubiquinone -> NADP+ + Ubiquinol  (cytosol)
   Genes: WP_074489351.1

10. Thioredoxin reductase (NADPH) (TRDR), EC 1.8.1.9
   H+ + NADPH + Oxidized thioredoxin -> NADP+ + Reduced thioredoxin  (cytosol)
   Genes: WP_074488586.1 or WP_074488629.1 or WP_074489973.1 or WP_074490463.1 or WP_074491317.1 or WP_074493850.1 or (WP_074488070.1 and WP_074488586.1) or (WP_074488586.1 and WP_074491014.1) or (WP_074488586.1 and WP_074491317.1) or (WP_074488586.1 and WP_074492694.1)

11. NADH dehydrogenase (demethylmenaquinone-8 & 0 protons) (NADH9)
   2-Demethylmenaquinone 8 + H+ + NADH -> 2-Demethylmenaquinol 8 + NAD+  (cytosol)
   Genes: WP_074488779.1

12. Trimethylamine N-oxide reductase (demethylmenaquinol 8) (TMAOR2e)
   2-Demethylmenaquinol 8 [cytosol] + H+ [extracellular space] + Trimethylamine N-oxide [extracellular space] -> 2-Demethylmenaquinone 8 [cytosol] + H2O [extracellular space] + Trimethylamine [extracellular space]